Cell division > DNA replication > organelle machinery > DNA recombination
Cucumis sativus, MapMan bin assignment (MapMan store resource 536)

Identifier: 13.1.6.7
Parent bin: Cell division > DNA replication > organelle machinery
Child terms with annotated genes: Cell division > DNA replication > organelle machinery > DNA recombination > recombination mediator (Whirly) (2); Cell division > DNA replication > organelle machinery > DNA recombination > recombination mediator (RAD52) (1); Cell division > DNA replication > organelle machinery > DNA recombination > Holliday junction resolvase (MOC1) (1)

Cell division > DNA replication > organelle machinery > DNA recombination > recombination mediator (Whirly) (2):
- csav3_5g039450
- csav3_6g036290

Cell division > DNA replication > organelle machinery > DNA recombination > recombination mediator (RAD52) (1):
csav3_4g037320

Cell division > DNA replication > organelle machinery > DNA recombination > Holliday junction resolvase (MOC1) (1):
csav3_6g038840
